Organism: Ophiocordyceps polyrhachis-furcata BCC 54312. Proteins placed by automatic annotation (unreviewed entries).

Sub-pathway: 4-aminobenzoate from chorismate
Step 1 of 2: aminodeoxychorismate synthase (EC 2.6.1.85). Genes: L249_5714 (A0A367KZW0)
  chorismate + L-glutamine = 4-amino-4-deoxychorismate + L-glutamate [RHEA:11672]

Sub-pathway: 7,8-dihydrofolate from 2-amino-4-hydroxy-6-hydroxymethyl-7,8-dihydropteridine diphosphate and 4-aminobenzoate
Step 1 of 2: dihydropteroate synthase (EC 2.5.1.15); 2-amino-4-hydroxy-6-hydroxymethyldihydropteridine diphosphokinase (EC 2.7.6.3); dihydroneopterin aldolase (EC 4.1.2.25). Genes: L249_3790 (A0A367L4X6)
  (7,8-dihydropterin-6-yl)methyl diphosphate + 4-aminobenzoate = 7,8-dihydropteroate + diphosphate [RHEA:19949]
  6-hydroxymethyl-7,8-dihydropterin + ATP = (7,8-dihydropterin-6-yl)methyl diphosphate + AMP + H(+) [RHEA:11412]
  7,8-dihydroneopterin = 6-hydroxymethyl-7,8-dihydropterin + glycolaldehyde [RHEA:10540]

Pathway: tetrahydrofolate biosynthesis (cofactor biosynthesis) in Ophiocordyceps polyrhachis-furcata BCC 54312.
